Carbohydrate metabolism > starch metabolism > degradation > hydrolysis and phosphorolysis > starch-debranching activities
Marchantia polymorpha, MapMan bin assignment (MapMan store resource 538)

Identifier: 3.2.3.3.2
Parent bin: Carbohydrate metabolism > starch metabolism > degradation > hydrolysis and phosphorolysis
Child terms with annotated genes: Carbohydrate metabolism > starch metabolism > degradation > hydrolysis and phosphorolysis > starch-debranching activities > isoamylase (ISA3) (1); Carbohydrate metabolism > starch metabolism > degradation > hydrolysis and phosphorolysis > starch-debranching activities > pullulanase (PU1) (1)

Carbohydrate metabolism > starch metabolism > degradation > hydrolysis and phosphorolysis > starch-debranching activities > isoamylase (ISA3) (1):
- mapoly0118s0006

Carbohydrate metabolism > starch metabolism > degradation > hydrolysis and phosphorolysis > starch-debranching activities > pullulanase (PU1) (1):
mapoly0043s0011
